Nicotinate and nicotinamide metabolism - Sphingosinicella sp. BN140058
KEGG pathway sphs00760
Organism: Sphingosinicella sp. BN140058 (Prokaryotes > Bacteria > Alphaproteobacteria > Sphingosinicella)
Projected from a reference pathway through KEGG orthologs, so not all of it need apply to this organism.
Only part of this genome's gene assignments is listed here.
Class: Metabolism > Metabolism of cofactors and vitamins

## NAD biosynthesis, aspartate => quinolinate => NAD (module M00115, complete in this genome)
Step 1: L-Aspartate => Iminoaspartate. L-Aspartate + Oxygen <=> Iminoaspartate + Hydrogen peroxide (R00481, EC 1.4.3.16). Catalysed by L-aspartate oxidase: ETR14_10785.
Step 2: Iminoaspartate => Quinolinate. Quinolinate + 2 H2O + Orthophosphate <=> Iminoaspartate + Glycerone phosphate (R04292, EC 2.5.1.72). Catalysed by quinolinate synthase: nadA (ETR14_19730).
Step 3: Quinolinate => Nicotinate D-ribonucleotide. Nicotinate D-ribonucleotide + Diphosphate + CO2 <=> Quinolinate + 5-Phospho-alpha-D-ribose 1-diphosphate (R03348, EC 2.4.2.19). Catalysed by nicotinate-nucleotide pyrophosphorylase (carboxylating): nadC (ETR14_19740).
Step 4: Nicotinate D-ribonucleotide <=> Deamino-NAD+. ATP + Nicotinate D-ribonucleotide <=> Diphosphate + Deamino-NAD+ (R03005, EC 2.7.7.18). Catalysed by nicotinate-nucleotide adenylyltransferase: ETR14_03240.
Step 5: Deamino-NAD+ => NAD+. ATP + Deamino-NAD+ + L-Glutamine + H2O <=> AMP + Diphosphate + NAD+ + L-Glutamate (R00257, EC 6.3.5.1). Catalysed by NAD+ synthase (glutamine-hydrolysing): ETR14_09265.

## Further reactions
* Succinate semialdehyde => Succinate. Succinate semialdehyde + NAD+ + H2O <=> Succinate + NADH + H+ (R00713, EC 1.2.1.16). Catalysed by succinate-semialdehyde dehydrogenase / glutarate-semialdehyde dehydrogenase: ETR14_25315.
* Succinate semialdehyde => Succinate. Succinate semialdehyde + NADP+ + H2O <=> Succinate + NADPH + H+ (R00714, EC 1.2.1.16, 1.2.1.79). Catalysed by succinate-semialdehyde dehydrogenase / glutarate-semialdehyde dehydrogenase: ETR14_25315.
* Nicotinate D-ribonucleotide <=> Nicotinate. Nicotinate D-ribonucleotide + Diphosphate + ADP + Orthophosphate <=> Nicotinate + 5-Phospho-alpha-D-ribose 1-diphosphate + ATP + H2O + H+ (R01724, EC 6.3.4.21). Catalysed by nicotinate phosphoribosyltransferase: ETR14_23970.
* Nicotinate D-ribonucleotide => Nicotinate D-ribonucleoside. Nicotinate D-ribonucleotide + H2O <=> Nicotinate D-ribonucleoside + Orthophosphate (R03346, EC 3.1.3.5). Catalysed by 5'-nucleotidase: ETR14_25155; 5'/3'-nucleotidase: surE (ETR14_25295).
* Deamino-NAD+ => Nicotinate D-ribonucleotide. Deamino-NAD+ + H2O <=> AMP + Nicotinate D-ribonucleotide (R03004, EC 3.6.1.22, 3.6.1.9). Catalysed by NAD+ diphosphatase: ETR14_06600; nucleoside triphosphate diphosphatase: ETR14_24285.
* Nicotinamide => Nicotinate. Nicotinamide + H2O <=> Nicotinate + Ammonia (R01268, EC 3.5.1.19). Catalysed by nicotinamidase/pyrazinamidase: ETR14_08890.
* NAD+ => Nicotinamide D-ribonucleotide. NAD+ + H2O <=> AMP + Nicotinamide D-ribonucleotide (R00103, EC 3.6.1.22, 3.6.1.9). Catalysed by NAD+ diphosphatase: ETR14_06600; nucleoside triphosphate diphosphatase: ETR14_24285.
* Nicotinamide D-ribonucleotide <=> NAD+. ATP + Nicotinamide D-ribonucleotide <=> Diphosphate + NAD+ (R00137, EC 2.7.7.18). Catalysed by nicotinate-nucleotide adenylyltransferase: ETR14_03240.
* NAD+ => NADP+. ATP + NAD+ <=> ADP + NADP+ (R00104, EC 2.7.1.23). Catalysed by NAD+ kinase: ETR14_24565.
* NAD+ => Nicotinamide. NAD+ + Histone N6-acetyl-L-lysine + H2O <=> Nicotinamide + Histone-L-lysine + O-Acetyl-ADP-ribose + H+ (R10633, EC 2.3.1.286). Catalysed by NAD-dependent protein deacetylase/lipoamidase: ETR14_20795.
* NAD+ => Nicotinamide. NAD+ + Protein N6-acetyl-L-lysine + H2O <=> Nicotinamide + Protein lysine + O-Acetyl-ADP-ribose + H+ (R10634, EC 2.3.1.286). Catalysed by NAD-dependent protein deacetylase/lipoamidase: ETR14_20795.
* NAD+ <=> NADP+. NADPH + NAD+ + H+ <=> NADP+ + NADH + H+ (R13176, EC 7.1.1.1). Catalysed by proton-translocating NAD(P)+ transhydrogenase subunit alpha: ETR14_19200, ETR14_19215; proton-translocating NAD(P)+ transhydrogenase subunit beta: ETR14_19220.
* Nicotinamide D-ribonucleotide => Nicotinate D-ribonucleotide. Nicotinamide D-ribonucleotide + H2O <=> Nicotinate D-ribonucleotide + Ammonia (R02322, EC 3.5.1.42). Catalysed by nicotinamide-nucleotide amidase: ETR14_09260, ETR14_24250.
* Nicotinamide D-ribonucleotide => Nicotinamide-beta-riboside. Nicotinamide D-ribonucleotide + H2O <=> Nicotinamide-beta-riboside + Orthophosphate (R02323, EC 3.1.3.5). Catalysed by 5'-nucleotidase: ETR14_25155; 5'/3'-nucleotidase: surE.

## Modules complete in this genome
* NAD biosynthesis, aspartate => quinolinate => NAD (M00115)
